N(7)-methylguanine-tRNA biosynthesis in Acinetobacter variabilis

Class: tRNA modification. Proteins placed by automatic annotation (unreviewed entries).

Member: tRNA (guanine(46)-N(7))-methyltransferase (EC 2.1.1.33). Genes: trmB (F969_01460, N8WWE5)
  guanosine(46) in tRNA + S-adenosyl-L-methionine = N(7)-methylguanosine(46) in tRNA + S-adenosyl-L-homocysteine [RHEA:42708]
